Clusters of the STRING functional association network
Organism: Oryza barthii
Each line gives the genes, then the name.

A0A0D3EJN3, A0A0D3EZ31, A0A0D3F4Z4, A0A0D3FWF3, A0A0D3H399, A0A0D3HU00 -> Glutathione catabolic process, and Cytosol aminopeptidase family, catalytic domain
A0A0D3EXX5, A0A0D3F441, A0A0D3F5G7, A0A0D3FED6, A0A0D3FUY9, A0A0D3GY35, A0A0D3H4M7, A0A0D3H501, A0A0D3H511, A0A0D3H8M2, A0A0D3HDA2, A0A0D3HDG7, A0A0D3HK12, A0A0D3HLT2, A0A0D3HLT3, A0A0D3HPT4 -> Defense response to Gram-negative bacterium, and RPM1-interacting protein 4/NOI4
A0A0D3FED6, A0A0D3GY35, A0A0D3H4M7, A0A0D3H501, A0A0D3H511, A0A0D3HDA2, A0A0D3HDG7, A0A0D3HLT2, A0A0D3HLT3, A0A0D3HPT4 -> Defense response to Gram-negative bacterium
A0A0D3FED6, A0A0D3H501, A0A0D3HDA2, A0A0D3HDG7, A0A0D3HLT2 -> Defense response to Gram-negative bacterium, and Endocytosis
A0A0D3EXX5, A0A0D3F441, A0A0D3F5G7, A0A0D3FUY9, A0A0D3H8M2 -> RPM1-interacting protein 4/NOI4, and SUMO binding
A0A0D3ET60, A0A0D3EVA0, A0A0D3EWG8, A0A0D3GU59, A0A0D3H7T2, A0A0D3HIJ3, A0A0D3HJU9 -> Mixed, incl. UV protection, and Gamma-aminobutyric acid transport
A0A0D3ELW0, A0A0D3EPX5, A0A0D3EV82, A0A0D3FKH6, A0A0D3G2B9, A0A0D3GLQ8, A0A0D3GQR7, A0A0D3GRQ1, A0A0D3H9R9, A0A0D3HN63, A0A0D3HN66, A0A0D3HPU6 -> Mostly uncharacterized, incl. QLQ is named after the conserved Gln, Leu, Gln motif. QLQ is found at the N-terminus of SWI2/SNF2 protein, which has been shown to be involved in protein-protein interactions. QLQ has been postulated to be involved in mediating protein interactions ..., and EGF domain, unclasssified subfamily
A0A0D3ELW0, A0A0D3FKH6, A0A0D3G2B9, A0A0D3GLQ8, A0A0D3GQR7, A0A0D3H9R9, A0A0D3HPU6 -> Mixed, incl. QLQ is named after the conserved Gln, Leu, Gln motif. QLQ is found at the N-terminus of SWI2/SNF2 protein, which has been shown to be involved in protein-protein interactions. QLQ has been postulated to be involved in mediating protein interactions ..., and EGF domain, unclasssified subfamily
A0A0D3GJM1, A0A0D3GYA7, A0A0D3H7M8, A0A0D3H959, A0A0D3HDH6, A0A0D3HWV4 -> Mixed, incl. Photosynthetic NDH subunit of lumenal location 4/FKBP13-like, and Methyl-CpG binding domain
A0A0D3EKK2, A0A0D3EN78, A0A0D3EXW2, A0A0D3FK33, A0A0D3H2T8 -> Mixed, incl. RING finger protein Unkempt-like, and Proteinase inhibitor I25, cystatin, conserved site
A0A0D3EMU9, A0A0D3EPL9, A0A0D3FHH6, A0A0D3H152, A0A0D3HC48, A0A0D3HLY4, A0A0D3HLZ9, A0A0D3HM00 -> Mixed, incl. Protein of unknown function DUF716, and Heavy metal-associated isoprenylated plant protein 4/7/8/17/18/19
A0A0D3EN84, A0A0D3ES87, A0A0D3ESD1, A0A0D3EYL6, A0A0D3F228, A0A0D3FKL5, A0A0D3FL34, A0A0D3FN25, A0A0D3FSY0, A0A0D3FTP7, A0A0D3FXD1, A0A0D3G3U6, A0A0D3G3U7, A0A0D3G6P7, A0A0D3GM49, A0A0D3GML4, A0A0D3GQG5, A0A0D3GUD2, A0A0D3GUE1, A0A0D3GUE6, A0A0D3GUE8, A0A0D3GYI5, A0A0D3H059, A0A0D3H4F2, A0A0D3H7H6, A0A0D3H8Z5, A0A0D3HCX4, A0A0D3HFP8, A0A0D3HGS4, A0A0D3HKA3, A0A0D3HKH1, A0A0D3HNL8, A0A0D3HQ05, A0A0D3HQ08, A0A0D3HUY7, A0A0D3HUZ0, A0A0D3HVL2 -> Mixed, incl. F-box associated interaction domain, and Protein of unknown function (DUF295)
A0A0D3EN84, A0A0D3ES87, A0A0D3EYL6, A0A0D3FKL5, A0A0D3FL34, A0A0D3FN25, A0A0D3FSY0, A0A0D3FTP7, A0A0D3FXD1, A0A0D3G3U6, A0A0D3G3U7, A0A0D3G6P7, A0A0D3GM49, A0A0D3GML4, A0A0D3GQG5, A0A0D3GUD2, A0A0D3GUE1, A0A0D3GUE6, A0A0D3GUE8, A0A0D3GYI5, A0A0D3H059, A0A0D3H4F2, A0A0D3H7H6, A0A0D3HCX4, A0A0D3HFP8, A0A0D3HGS4, A0A0D3HKA3, A0A0D3HKH1, A0A0D3HQ08 -> Mostly uncharacterized, incl. F-box associated interaction domain, and WUSCHEL-related homeobox 8/9-like
A0A0D3EN84, A0A0D3EYL6, A0A0D3FL34, A0A0D3FN25, A0A0D3FSY0, A0A0D3FTP7, A0A0D3FXD1, A0A0D3G3U6, A0A0D3G3U7, A0A0D3GQG5, A0A0D3GUE1, A0A0D3GUE8, A0A0D3GYI5, A0A0D3H059, A0A0D3HFP8, A0A0D3HGS4, A0A0D3HKA3, A0A0D3HKH1, A0A0D3HQ08 -> Mixed, incl. Protein MAINTENANCE OF MERISTEMS-like, and F-box associated interaction domain
A0A0D3EN84, A0A0D3EYL6, A0A0D3FL34, A0A0D3FN25, A0A0D3FSY0, A0A0D3FTP7, A0A0D3FXD1, A0A0D3G3U7, A0A0D3GQG5, A0A0D3GUE1, A0A0D3H059, A0A0D3HFP8, A0A0D3HKA3, A0A0D3HKH1 -> Mixed, incl. Quinoprotein amine dehydrogenase, beta chain-like, and Response to photooxidative stress
A0A0D3EYL6, A0A0D3FL34, A0A0D3GQG5, A0A0D3GUE1, A0A0D3H059, A0A0D3HFP8, A0A0D3HKH1 -> Mixed, incl. Protein of unknown function (DUF295), and ClpP/crotonase-like domain superfamily
A0A0D3EN84, A0A0D3FN25, A0A0D3FSY0, A0A0D3FXD1, A0A0D3G3U7 -> Mixed, incl. Quinoprotein amine dehydrogenase, beta chain-like, and F-box associated interaction domain
A0A0D3ES87, A0A0D3G6P7, A0A0D3GML4, A0A0D3GUE6, A0A0D3H7H6, A0A0D3HCX4 -> Mixed, incl. WUSCHEL-related homeobox 8/9-like, and AT4G37440-like
A0A0D3EP87, A0A0D3EYU3, A0A0D3EZV5, A0A0D3F209, A0A0D3FL11, A0A0D3FV31, A0A0D3FWD0, A0A0D3G0J0, A0A0D3G0J3, A0A0D3G0V0, A0A0D3G0W9, A0A0D3G482, A0A0D3G484, A0A0D3G7L9, A0A0D3G9Y1, A0A0D3GDW9, A0A0D3GMI0, A0A0D3GMU8, A0A0D3GQM2, A0A0D3GRV3, A0A0D3GS10, A0A0D3GUC7, A0A0D3GUD9, A0A0D3GVV4, A0A0D3GWD0, A0A0D3GZY2, A0A0D3H264, A0A0D3HJA8, A0A0D3HJT8, A0A0D3HKB7, A0A0D3HL62, A0A0D3HPJ7, A0A0D3HPY4, A0A0D3HQ01, A0A0D3HS44, A0A0D3HUY9 -> Mostly uncharacterized, incl. BED zinc finger, and Plant protein of unknown function
A0A0D3EP87, A0A0D3EZV5, A0A0D3F209, A0A0D3FV31, A0A0D3FWD0, A0A0D3G0J0, A0A0D3G0J3, A0A0D3G0V0, A0A0D3G0W9, A0A0D3G482, A0A0D3G484, A0A0D3G7L9, A0A0D3G9Y1, A0A0D3GDW9, A0A0D3GMI0, A0A0D3GMU8, A0A0D3GRV3, A0A0D3GS10, A0A0D3GUC7, A0A0D3GUD9, A0A0D3GVV4, A0A0D3GWD0, A0A0D3HJA8, A0A0D3HJT8, A0A0D3HKB7, A0A0D3HL62, A0A0D3HPJ7, A0A0D3HPY4, A0A0D3HQ01, A0A0D3HS44, A0A0D3HUY9 -> Mostly uncharacterized, incl. BED zinc finger, and Plant protein of unknown function
A0A0D3EP87, A0A0D3F209, A0A0D3G0V0, A0A0D3G0W9, A0A0D3G482, A0A0D3G7L9, A0A0D3GDW9, A0A0D3GMU8, A0A0D3GRV3, A0A0D3GS10, A0A0D3GUC7, A0A0D3GUD9, A0A0D3HJA8, A0A0D3HL62, A0A0D3HQ01, A0A0D3HS44 -> Mostly uncharacterized, incl. REM family, and Domain of unknown function DUF632
A0A0D3EP87, A0A0D3F209, A0A0D3G0V0, A0A0D3G0W9, A0A0D3GDW9, A0A0D3GMU8, A0A0D3GRV3, A0A0D3GS10, A0A0D3GUD9, A0A0D3HJA8, A0A0D3HS44 -> Mostly uncharacterized, incl. REM family, and Domain of unknown function DUF632
A0A0D3F209, A0A0D3G0V0, A0A0D3GDW9, A0A0D3GS10, A0A0D3HJA8 -> Mixed, incl. REM family, and Hydrophobic seed protein domain
A0A0D3G482, A0A0D3G7L9, A0A0D3GUC7, A0A0D3HL62, A0A0D3HQ01 -> Mixed, incl. Mitochondrial termination factor repeats, and Plant protein of unknown function
A0A0D3FV31, A0A0D3FWD0, A0A0D3G0J0, A0A0D3G0J3, A0A0D3G484, A0A0D3G9Y1, A0A0D3GVV4, A0A0D3GWD0, A0A0D3HJT8, A0A0D3HPY4, A0A0D3HUY9 -> Mixed, incl. BED zinc finger, and F-box associated domain
A0A0D3FV31, A0A0D3FWD0, A0A0D3G0J0, A0A0D3G484, A0A0D3G9Y1, A0A0D3GWD0 -> Mixed, incl. BED zinc finger, and F-box associated domain
A0A0D3ETD5, A0A0D3F116, A0A0D3F6A2, A0A0D3F6A8, A0A0D3F6A9, A0A0D3F6B1, A0A0D3F6B2, A0A0D3F7W7, A0A0D3FDF7, A0A0D3FWL1, A0A0D3FXA2, A0A0D3G1J0, A0A0D3G1X0, A0A0D3G9P2, A0A0D3GEF6, A0A0D3GP73, A0A0D3GWB0, A0A0D3GWV6, A0A0D3H1B2, A0A0D3H591, A0A0D3H7R0, A0A0D3HAN8, A0A0D3HG69, A0A0D3HGU2, A0A0D3HIR5 -> Mixed, incl. Detection of hormone stimulus, and Serine/threonine-protein kinase BSK
A0A0D3EYU3, A0A0D3FL11, A0A0D3GQM2, A0A0D3GZY2, A0A0D3H264 -> Mixed, incl. AAA domain, and Negative regulation of protein catabolic process
A0A0D3F3P4, A0A0D3G0H4, A0A0D3H7B8, A0A0D3HED6, A0A0D3HI08 -> Mixed, incl. LAZY family, and Cellular response to salicylic acid stimulus
A0A0D3EKD6, A0A0D3ELM0, A0A0D3ETI0, A0A0D3EV33, A0A0D3F3N9, A0A0D3F4P5, A0A0D3FBH2, A0A0D3FKZ6, A0A0D3FUV4, A0A0D3FZM5, A0A0D3G0H6, A0A0D3G5I1, A0A0D3GA66, A0A0D3GEF7, A0A0D3GFA1, A0A0D3GIQ1, A0A0D3GQQ7, A0A0D3GYM9, A0A0D3H027, A0A0D3H1I3, A0A0D3HCQ2, A0A0D3HKD8, A0A0D3HM60, A0A0D3HRF2, A0A0D3HVL3, A0A0D3HVX9, A0A0D3HW56, A0A0D3HW90 -> Mostly uncharacterized, incl. 2-alkenal reductase [NAD(P)+] activity, and Plant specific eukaryotic initiation factor 4B
A0A0D3ETI0, A0A0D3EV33, A0A0D3F3N9, A0A0D3F4P5, A0A0D3FBH2, A0A0D3FKZ6, A0A0D3G0H6, A0A0D3G5I1, A0A0D3GA66, A0A0D3GFA1, A0A0D3GIQ1, A0A0D3GQQ7, A0A0D3GYM9, A0A0D3H1I3, A0A0D3HCQ2, A0A0D3HKD8, A0A0D3HM60, A0A0D3HRF2, A0A0D3HVL3, A0A0D3HW56, A0A0D3HW90 -> Mostly uncharacterized, incl. Plant specific eukaryotic initiation factor 4B, and NACHT domain
A0A0D3FBH2, A0A0D3G0H6, A0A0D3G5I1, A0A0D3GFA1, A0A0D3GQQ7, A0A0D3GYM9, A0A0D3HKD8, A0A0D3HRF2, A0A0D3HVL3, A0A0D3HW90 -> Mixed, incl. NACHT domain, and Protein of unknown function DUF936, plant
A0A0D3G0H6, A0A0D3G5I1, A0A0D3GFA1, A0A0D3GQQ7, A0A0D3HKD8 -> Mixed, incl. Protein of unknown function DUF936, plant, and Basic helix-loop-helix leucine zipper transcription factor
A0A0D3ETD5, A0A0D3F6A2, A0A0D3F6A8, A0A0D3F6A9, A0A0D3F6B1, A0A0D3FDF7, A0A0D3G1X0, A0A0D3H1B2, A0A0D3H7R0, A0A0D3HG69, A0A0D3HGU2 -> Serine/threonine-protein kinase BSK, and Skotomorphogenesis
A0A0D3FBH2, A0A0D3GYM9, A0A0D3HRF2, A0A0D3HVL3, A0A0D3HW90 -> Mixed, incl. NACHT domain, and Domain of unknown function DUF668
A0A0D3ETD5, A0A0D3F6A8, A0A0D3FDF7, A0A0D3G1X0, A0A0D3HG69, A0A0D3HGU2 -> Serine/threonine-protein kinase BSK, and Brassinosteroid receptor BRI1, island domain
A0A0D3ETI0, A0A0D3EV33, A0A0D3F4P5, A0A0D3GA66, A0A0D3GIQ1, A0A0D3HCQ2 -> Mixed, incl. Plant specific eukaryotic initiation factor 4B, and B3 domain-containing protein REM16-like
A0A0D3EKD6, A0A0D3ELM0, A0A0D3GEF7, A0A0D3H027, A0A0D3HVX9 -> Mixed, incl. 2-alkenal reductase [NAD(P)+] activity, and XH domain
A0A0D3G0M7, A0A0D3G3L7, A0A0D3HCD6, A0A0D3HDF3, A0A0D3HQ07 -> Mixed, incl. E3 ubiquitin-protein ligase MBR1/2-like, and Dirigent-like protein
A0A0D3ELQ4, A0A0D3F1W0, A0A0D3FLB3, A0A0D3FWT2, A0A0D3G0I2, A0A0D3GD22, A0A0D3H3T3, A0A0D3HIW7, A0A0D3HJT9, A0A0D3HKD1, A0A0D3HPY3, A0A0D3HPY5, A0A0D3HUE9 -> Mostly uncharacterized, incl. Protein PSK SIMULATOR, and FLC EXPRESSOR/FLX-like
